# beta-Alanine metabolism - Halopiger xanaduensis
KEGG pathway hxa00410
Organism: Halopiger xanaduensis (Prokaryotes > Archaea > Methanobacteriota > Halopiger)
Derived from the reference map by orthology, which does not show that the pathway is active here.
Class: Metabolism > Metabolism of other amino acids

## Reactions
* beta-Alanine <=> 3-Oxopropanoate. beta-Alanine + 2-Oxoglutarate <=> 3-Oxopropanoate + L-Glutamate (R00908, EC 2.6.1.19). Catalysed by 4-aminobutyrate aminotransferase: Halxa_0602, Halxa_3117.
* beta-Alanine => D-4'-Phosphopantothenate. ATP + (R)-4-Phosphopantoate + beta-Alanine <=> AMP + Diphosphate + D-4'-Phosphopantothenate (R09379, EC 6.3.2.36). Catalysed by 4-phosphopantoate---beta-alanine ligase: Halxa_2489.
* L-Aspartate => beta-Alanine. L-Aspartate <=> beta-Alanine + CO2 (R00489, EC 4.1.1.11). Catalysed by tyrosine decarboxylase / aspartate 1-decarboxylase: Halxa_3903.
* 3-Aminopropanal => beta-Alanine. 3-Aminopropanal + NAD+ + H2O <=> beta-Alanine + NADH + H+ (R00904, EC 1.2.1.3). Catalysed by aldehyde dehydrogenase (NAD+): Halxa_0551, Halxa_2013, Halxa_2169, Halxa_2669.
* 4-Aminobutyraldehyde => 4-Aminobutanoate. 4-Aminobutyraldehyde + NAD+ + H2O <=> 4-Aminobutanoate + NADH + H+ (R02549, EC 1.2.1.3). Catalysed by aldehyde dehydrogenase (NAD+): Halxa_0551, Halxa_2013, Halxa_2169, Halxa_2669.
